A KEGG organism pathway
Organism: Shewanella sediminis (Prokaryotes > Bacteria > other Gammaproteobacteria > Shewanella)
Derived from the reference map by orthology, which does not show that the pathway is active here.

Reaction sequence 1:
1) Acetyl-[acyl-carrier protein] + Malonyl-[acyl-carrier protein] => Acetoacetyl-[acp]. Acetyl-[acyl-carrier protein] + Malonyl-[acyl-carrier protein] <=> Acetoacetyl-[acp] + CO2 + Acyl-carrier protein (R04355, EC 2.3.1.179, 2.3.1.41). Catalysed by 3-oxoacyl-[acyl-carrier-protein] synthase I: Ssed_0313, Ssed_1644; 3-oxoacyl-[acyl-carrier-protein] synthase II: Ssed_0310, Ssed_2622.
2) Acetoacetyl-[acp] <=> (3R)-3-Hydroxybutanoyl-[acyl-carrier protein]. (3R)-3-Hydroxybutanoyl-[acyl-carrier protein] + NADP+ <=> Acetoacetyl-[acp] + NADPH + H+ (R04533, EC 1.1.1.100). Catalysed by 3-oxoacyl-[acyl-carrier protein] reductase: Ssed_0311, Ssed_1479, Ssed_2624, Ssed_3534.
3) (3R)-3-Hydroxybutanoyl-[acyl-carrier protein] <=> But-2-enoyl-[acyl-carrier protein]. (3R)-3-Hydroxybutanoyl-[acyl-carrier protein] <=> But-2-enoyl-[acyl-carrier protein] + H2O (R04428, EC 4.2.1.59). Catalysed by 3-hydroxyacyl-[acyl-carrier protein] dehydratase / trans-2-decenoyl-[acyl-carrier protein] isomerase: Ssed_2468; 3-hydroxyacyl-[acyl-carrier-protein] dehydratase: Ssed_3150.
4) But-2-enoyl-[acyl-carrier protein] <=> Butyryl-[acp]. Butyryl-[acp] + NAD+ <=> But-2-enoyl-[acyl-carrier protein] + NADH + H+ (R04429, EC 1.3.1.9). Catalysed by enoyl-[acyl-carrier protein] reductase / trans-2-enoyl-CoA reductase (NAD+): Ssed_1547, Ssed_3538.
5) Butyryl-[acp] + Malonyl-[acyl-carrier protein] => 3-Oxohexanoyl-[acp]. Butyryl-[acp] + Malonyl-[acyl-carrier protein] <=> 3-Oxohexanoyl-[acp] + CO2 + Acyl-carrier protein (R04952, EC 2.3.1.179, 2.3.1.41). Catalysed by 3-oxoacyl-[acyl-carrier-protein] synthase I: Ssed_0313, Ssed_1644; 3-oxoacyl-[acyl-carrier-protein] synthase II: Ssed_0310, Ssed_2622.
6) 3-Oxohexanoyl-[acp] <=> (3R)-3-Hydroxyhexanoyl-[acyl-carrier protein]. (3R)-3-Hydroxyhexanoyl-[acyl-carrier protein] + NADP+ <=> 3-Oxohexanoyl-[acp] + NADPH + H+ (R04953, EC 1.1.1.100). Catalysed by 3-oxoacyl-[acyl-carrier protein] reductase: Ssed_0311, Ssed_1479, Ssed_2624, Ssed_3534.
7) (3R)-3-Hydroxyhexanoyl-[acyl-carrier protein] <=> trans-Hex-2-enoyl-[acp]. (3R)-3-Hydroxyhexanoyl-[acyl-carrier protein] <=> trans-Hex-2-enoyl-[acp] + H2O (R04954, EC 4.2.1.59). Catalysed by 3-hydroxyacyl-[acyl-carrier protein] dehydratase / trans-2-decenoyl-[acyl-carrier protein] isomerase: Ssed_2468; 3-hydroxyacyl-[acyl-carrier-protein] dehydratase: Ssed_3150.
8) trans-Hex-2-enoyl-[acp] <=> Hexanoyl-[acp]. Hexanoyl-[acp] + NAD+ <=> trans-Hex-2-enoyl-[acp] + NADH + H+ (R04955, EC 1.3.1.9). Catalysed by enoyl-[acyl-carrier protein] reductase / trans-2-enoyl-CoA reductase (NAD+): Ssed_1547, Ssed_3538.
9) Hexanoyl-[acp] + Malonyl-[acyl-carrier protein] => 3-Oxooctanoyl-[acp]. Hexanoyl-[acp] + Malonyl-[acyl-carrier protein] <=> 3-Oxooctanoyl-[acp] + CO2 + Acyl-carrier protein (R04957, EC 2.3.1.179, 2.3.1.41). Catalysed by 3-oxoacyl-[acyl-carrier-protein] synthase I: Ssed_0313, Ssed_1644; 3-oxoacyl-[acyl-carrier-protein] synthase II: Ssed_0310, Ssed_2622.
10) 3-Oxooctanoyl-[acp] <=> (3R)-3-Hydroxyoctanoyl-[acyl-carrier protein]. (3R)-3-Hydroxyoctanoyl-[acyl-carrier protein] + NADP+ <=> 3-Oxooctanoyl-[acp] + NADPH + H+ (R04536, EC 1.1.1.100). Catalysed by 3-oxoacyl-[acyl-carrier protein] reductase: Ssed_0311, Ssed_1479, Ssed_2624, Ssed_3534.
11) (3R)-3-Hydroxyoctanoyl-[acyl-carrier protein] <=> trans-Oct-2-enoyl-[acp]. (3R)-3-Hydroxyoctanoyl-[acyl-carrier protein] <=> trans-Oct-2-enoyl-[acp] + H2O (R04537, EC 4.2.1.59). Catalysed by 3-hydroxyacyl-[acyl-carrier protein] dehydratase / trans-2-decenoyl-[acyl-carrier protein] isomerase: Ssed_2468; 3-hydroxyacyl-[acyl-carrier-protein] dehydratase: Ssed_3150.
12) trans-Oct-2-enoyl-[acp] <=> Octanoyl-[acp]. Octanoyl-[acp] + NAD+ <=> trans-Oct-2-enoyl-[acp] + NADH + H+ (R04958, EC 1.3.1.9). Catalysed by enoyl-[acyl-carrier protein] reductase / trans-2-enoyl-CoA reductase (NAD+): Ssed_1547, Ssed_3538.
13) Octanoyl-[acp] + Malonyl-[acyl-carrier protein] => 3-Oxodecanoyl-[acp]. Octanoyl-[acp] + Malonyl-[acyl-carrier protein] <=> 3-Oxodecanoyl-[acp] + CO2 + Acyl-carrier protein (R04960, EC 2.3.1.179, 2.3.1.41). Catalysed by 3-oxoacyl-[acyl-carrier-protein] synthase I: Ssed_0313, Ssed_1644; 3-oxoacyl-[acyl-carrier-protein] synthase II: Ssed_0310, Ssed_2622.
14) 3-Oxodecanoyl-[acp] <=> (3R)-3-Hydroxydecanoyl-[acyl-carrier protein]. (3R)-3-Hydroxydecanoyl-[acyl-carrier protein] + NADP+ <=> 3-Oxodecanoyl-[acp] + NADPH (R04534, EC 1.1.1.100). Catalysed by 3-oxoacyl-[acyl-carrier protein] reductase: Ssed_0311, Ssed_1479, Ssed_2624, Ssed_3534.
15) (3R)-3-Hydroxydecanoyl-[acyl-carrier protein] <=> trans-Dec-2-enoyl-[acp]. (3R)-3-Hydroxydecanoyl-[acyl-carrier protein] <=> trans-Dec-2-enoyl-[acp] + H2O (R04535, EC 4.2.1.59). Catalysed by 3-hydroxyacyl-[acyl-carrier protein] dehydratase / trans-2-decenoyl-[acyl-carrier protein] isomerase: Ssed_2468; 3-hydroxyacyl-[acyl-carrier-protein] dehydratase: Ssed_3150.
16) trans-Dec-2-enoyl-[acp] <=> Decanoyl-[acp]. Decanoyl-[acp] + NAD+ <=> trans-Dec-2-enoyl-[acp] + NADH + H+ (R04961, EC 1.3.1.9). Catalysed by enoyl-[acyl-carrier protein] reductase / trans-2-enoyl-CoA reductase (NAD+): Ssed_1547, Ssed_3538.
17) Decanoyl-[acp] + Malonyl-[acyl-carrier protein] => 3-Oxododecanoyl-[acp]. Decanoyl-[acp] + Malonyl-[acyl-carrier protein] <=> 3-Oxododecanoyl-[acp] + CO2 + Acyl-carrier protein (R04963, EC 2.3.1.179, 2.3.1.41). Catalysed by 3-oxoacyl-[acyl-carrier-protein] synthase I: Ssed_0313, Ssed_1644; 3-oxoacyl-[acyl-carrier-protein] synthase II: Ssed_0310, Ssed_2622.
18) 3-Oxododecanoyl-[acp] <=> (3R)-3-Hydroxydodecanoyl-[acyl-carrier protein]. (3R)-3-Hydroxydodecanoyl-[acyl-carrier protein] + NADP+ <=> 3-Oxododecanoyl-[acp] + NADPH + H+ (R04964, EC 1.1.1.100). Catalysed by 3-oxoacyl-[acyl-carrier protein] reductase: Ssed_0311, Ssed_1479, Ssed_2624, Ssed_3534.
19) (3R)-3-Hydroxydodecanoyl-[acyl-carrier protein] <=> trans-Dodec-2-enoyl-[acp]. (3R)-3-Hydroxydodecanoyl-[acyl-carrier protein] <=> trans-Dodec-2-enoyl-[acp] + H2O (R04965, EC 4.2.1.59). Catalysed by 3-hydroxyacyl-[acyl-carrier protein] dehydratase / trans-2-decenoyl-[acyl-carrier protein] isomerase: Ssed_2468; 3-hydroxyacyl-[acyl-carrier-protein] dehydratase: Ssed_3150.
20) trans-Dodec-2-enoyl-[acp] <=> Dodecanoyl-[acyl-carrier protein]. Dodecanoyl-[acyl-carrier protein] + NAD+ <=> trans-Dodec-2-enoyl-[acp] + NADH + H+ (R04724, EC 1.3.1.9). Catalysed by enoyl-[acyl-carrier protein] reductase / trans-2-enoyl-CoA reductase (NAD+): Ssed_1547, Ssed_3538.
21) Dodecanoyl-[acyl-carrier protein] + Malonyl-[acyl-carrier protein] => 3-Oxotetradecanoyl-[acp]. Dodecanoyl-[acyl-carrier protein] + Malonyl-[acyl-carrier protein] <=> 3-Oxotetradecanoyl-[acp] + CO2 + Acyl-carrier protein (R04726, EC 2.3.1.179, 2.3.1.41). Catalysed by 3-oxoacyl-[acyl-carrier-protein] synthase I: Ssed_0313, Ssed_1644; 3-oxoacyl-[acyl-carrier-protein] synthase II: Ssed_0310, Ssed_2622.
22) 3-Oxotetradecanoyl-[acp] <=> (3R)-3-Hydroxytetradecanoyl-[acyl-carrier protein]. (3R)-3-Hydroxytetradecanoyl-[acyl-carrier protein] + NADP+ <=> 3-Oxotetradecanoyl-[acp] + NADPH + H+ (R04566, EC 1.1.1.100). Catalysed by 3-oxoacyl-[acyl-carrier protein] reductase: Ssed_0311, Ssed_1479, Ssed_2624, Ssed_3534.
23) (3R)-3-Hydroxytetradecanoyl-[acyl-carrier protein] <=> trans-Tetradec-2-enoyl-[acp]. (3R)-3-Hydroxytetradecanoyl-[acyl-carrier protein] <=> trans-Tetradec-2-enoyl-[acp] + H2O (R04568, EC 4.2.1.59). Catalysed by 3-hydroxyacyl-[acyl-carrier protein] dehydratase / trans-2-decenoyl-[acyl-carrier protein] isomerase: Ssed_2468; 3-hydroxyacyl-[acyl-carrier-protein] dehydratase: Ssed_3150.
24) trans-Tetradec-2-enoyl-[acp] <=> Tetradecanoyl-[acp]. Tetradecanoyl-[acp] + NAD+ <=> trans-Tetradec-2-enoyl-[acp] + NADH + H+ (R04966, EC 1.3.1.9). Catalysed by enoyl-[acyl-carrier protein] reductase / trans-2-enoyl-CoA reductase (NAD+): Ssed_1547, Ssed_3538.
25) Tetradecanoyl-[acp] + Malonyl-[acyl-carrier protein] => 3-Oxohexadecanoyl-[acp]. Tetradecanoyl-[acp] + Malonyl-[acyl-carrier protein] <=> 3-Oxohexadecanoyl-[acp] + CO2 + Acyl-carrier protein (R04968, EC 2.3.1.179, 2.3.1.41). Catalysed by 3-oxoacyl-[acyl-carrier-protein] synthase I: Ssed_0313, Ssed_1644; 3-oxoacyl-[acyl-carrier-protein] synthase II: Ssed_0310, Ssed_2622.
26) 3-Oxohexadecanoyl-[acp] <=> (3R)-3-Hydroxypalmitoyl-[acyl-carrier protein]. (3R)-3-Hydroxypalmitoyl-[acyl-carrier protein] + NADP+ <=> 3-Oxohexadecanoyl-[acp] + NADPH + H+ (R04543, EC 1.1.1.100). Catalysed by 3-oxoacyl-[acyl-carrier protein] reductase: Ssed_0311, Ssed_1479, Ssed_2624, Ssed_3534.
27) (3R)-3-Hydroxypalmitoyl-[acyl-carrier protein] <=> trans-Hexadec-2-enoyl-[acp]. (3R)-3-Hydroxypalmitoyl-[acyl-carrier protein] <=> trans-Hexadec-2-enoyl-[acp] + H2O (R04544, EC 4.2.1.59). Catalysed by 3-hydroxyacyl-[acyl-carrier protein] dehydratase / trans-2-decenoyl-[acyl-carrier protein] isomerase: Ssed_2468; 3-hydroxyacyl-[acyl-carrier-protein] dehydratase: Ssed_3150.
28) trans-Hexadec-2-enoyl-[acp] <=> Hexadecanoyl-[acp]. Hexadecanoyl-[acp] + NAD+ <=> trans-Hexadec-2-enoyl-[acp] + NADH + H+ (R04969, EC 1.3.1.9). Catalysed by enoyl-[acyl-carrier protein] reductase / trans-2-enoyl-CoA reductase (NAD+): Ssed_1547, Ssed_3538.

Reaction sequence 2 (genes listed for only part of it):
1) Acetyl-CoA <=> Malonyl-CoA. ATP + Acetyl-CoA + HCO3- <=> ADP + Orthophosphate + Malonyl-CoA (R00742, EC 6.4.1.2). Catalysed by acetyl-CoA carboxylase, biotin carboxylase subunit: Ssed_4090; acetyl-CoA carboxylase biotin carboxyl carrier protein: Ssed_4089.
2) Malonyl-CoA => Malonyl-[acyl-carrier protein]. Malonyl-CoA + Acyl-carrier protein <=> CoA + Malonyl-[acyl-carrier protein] (R01626, EC 2.3.1.39). Catalysed by [acyl-carrier-protein] S-malonyltransferase: Ssed_2625.
3) From the substrate of step 1: Acetyl-CoA => Acetyl-[acyl-carrier protein]. Reaction R01624. No gene is listed for this step.
4) Acetyl-[acyl-carrier protein] + Malonyl-[acyl-carrier protein] => Acetoacetyl-[acp]. Reaction R04355 (Ssed_0313, Ssed_1644, Ssed_0310, Ssed_2622), as in step 1 of reaction sequence 1.
Alternative to steps 3-4: Acetyl-CoA + Malonyl-[acyl-carrier protein] => Acetoacetyl-[acp]. Acetyl-CoA + Malonyl-[acyl-carrier protein] <=> Acetoacetyl-[acp] + CoA + CO2 (R10707, EC 2.3.1.180). Catalysed by 3-oxoacyl-[acyl-carrier-protein] synthase III: Ssed_1758, Ssed_2626.

Further reactions:
Hexadecanoic acid => Palmitoyl-CoA. ATP + Hexadecanoic acid + CoA <=> AMP + Palmitoyl-CoA + Diphosphate (R01280, EC 6.2.1.3). Catalysed by long-chain-fatty-acid---CoA ligase: Ssed_0331, Ssed_1667, Ssed_2263, Ssed_2523, Ssed_3136, Ssed_3695, Ssed_4459.
Acyl-[acyl-carrier protein] + Malonyl-[acyl-carrier protein] => 3-Oxoacyl-[acyl-carrier protein]. Acyl-[acyl-carrier protein] + Malonyl-[acyl-carrier protein] <=> 3-Oxoacyl-[acyl-carrier protein] + CO2 + Acyl-carrier protein (R02768, EC 2.3.1.179, 2.3.1.41). Catalysed by 3-oxoacyl-[acyl-carrier-protein] synthase I: Ssed_0313, Ssed_1644; 3-oxoacyl-[acyl-carrier-protein] synthase II: Ssed_0310, Ssed_2622.
3-Oxoacyl-[acyl-carrier protein] <=> (3R)-3-Hydroxyacyl-[acyl-carrier protein]. (3R)-3-Hydroxyacyl-[acyl-carrier protein] + NADP+ <=> 3-Oxoacyl-[acyl-carrier protein] + NADPH + H+ (R02767, EC 1.1.1.100). Catalysed by 3-oxoacyl-[acyl-carrier protein] reductase: Ssed_0311, Ssed_1479, Ssed_2624, Ssed_3534.
(3R)-3-Hydroxyacyl-[acyl-carrier protein] <=> trans-2,3-Dehydroacyl-[acyl-carrier protein]. (3R)-3-Hydroxyacyl-[acyl-carrier protein] <=> trans-2,3-Dehydroacyl-[acyl-carrier protein] + H2O (R10208, EC 4.2.1.59). Catalysed by 3-hydroxyacyl-[acyl-carrier protein] dehydratase / trans-2-decenoyl-[acyl-carrier protein] isomerase: Ssed_2468; 3-hydroxyacyl-[acyl-carrier-protein] dehydratase: Ssed_3150.
trans-2,3-Dehydroacyl-[acyl-carrier protein] <=> Acyl-[acyl-carrier protein]. Acyl-[acyl-carrier protein] + NAD+ <=> trans-2,3-Dehydroacyl-[acyl-carrier protein] + NADH + H+ (R01403, EC 1.3.1.9). Catalysed by enoyl-[acyl-carrier protein] reductase / trans-2-enoyl-CoA reductase (NAD+): Ssed_1547, Ssed_3538.
Hexadecanoyl-[acp] + Malonyl-[acyl-carrier protein] => 3-Oxostearoyl-[acp]. Hexadecanoyl-[acp] + Malonyl-[acyl-carrier protein] <=> 3-Oxostearoyl-[acp] + Acyl-carrier protein + CO2 (R07762, EC 2.3.1.179, 2.3.1.41). Catalysed by 3-oxoacyl-[acyl-carrier-protein] synthase I: Ssed_0313, Ssed_1644; 3-oxoacyl-[acyl-carrier-protein] synthase II: Ssed_0310, Ssed_2622.
3-Oxostearoyl-[acp] <=> (3R)-3-Hydroxyoctadecanoyl-[acyl-carrier protein]. 3-Oxostearoyl-[acp] + NADPH + H+ <=> (3R)-3-Hydroxyoctadecanoyl-[acyl-carrier protein] + NADP+ (R07763, EC 1.1.1.100). Catalysed by 3-oxoacyl-[acyl-carrier protein] reductase: Ssed_0311, Ssed_1479, Ssed_2624, Ssed_3534.
(3R)-3-Hydroxyoctadecanoyl-[acyl-carrier protein] <=> (2E)-Octadecenoyl-[acp]. (3R)-3-Hydroxyoctadecanoyl-[acyl-carrier protein] <=> (2E)-Octadecenoyl-[acp] + H2O (R07764, EC 2.3.1.-, 4.2.1.-). Catalysed by 3-hydroxyacyl-[acyl-carrier-protein] dehydratase: Ssed_3150.
trans-Dec-2-enoyl-[acp] <=> cis-Dec-3-enoyl-[acp] (R07639, EC 5.3.3.14). Catalysed by 3-hydroxyacyl-[acyl-carrier protein] dehydratase / trans-2-decenoyl-[acyl-carrier protein] isomerase: Ssed_2468.
Long-chain fatty acid => Long-chain acyl-CoA. ATP + Long-chain fatty acid + CoA <=> AMP + Diphosphate + Long-chain acyl-CoA (R00390, EC 6.2.1.3). Catalysed by long-chain-fatty-acid---CoA ligase: Ssed_0331, Ssed_1667, Ssed_2263, Ssed_2523, Ssed_3136, Ssed_3695, Ssed_4459.

Other genes on the map:
Ssed_0324: phosphopantetheine-binding [K02078]
Ssed_0325: acyl carrier protein, putative [K02078]
Ssed_2178: phosphopantetheine-binding protein [K02078]
Ssed_2461: hypothetical protein [K02078]
Ssed_2623: acyl carrier protein [K02078]

Compounds on the reference map, across all species:
Acetyl-CoA; Malonyl-CoA; Palmitoyl-CoA; Acyl-[acyl-carrier protein]; Acyl-carrier protein; Hexadecanoic acid; Malonate; Long-chain fatty acid; 3-Oxoacyl-[acyl-carrier protein]; trans-2,3-Dehydroacyl-[acyl-carrier protein]; (9Z)-Octadecenoic acid; Oleoyl-[acyl-carrier protein]; Malonyl-[acyl-carrier protein]; (3R)-3-Hydroxyacyl-[acyl-carrier protein]; Octadecanoic acid; Decanoic acid; Dodecanoic acid; Long-chain acyl-CoA; Acetyl-[acyl-carrier protein]; Octadecanoyl-[acyl-carrier protein]; cis-Dec-3-enoyl-[acp]; But-2-enoyl-[acyl-carrier protein]; (3R)-3-Hydroxybutanoyl-[acyl-carrier protein]; (3R)-3-Hydroxydecanoyl-[acyl-carrier protein]; (3R)-3-Hydroxyoctanoyl-[acyl-carrier protein]; (3R)-3-Hydroxypalmitoyl-[acyl-carrier protein]; (3R)-3-Hydroxytetradecanoyl-[acyl-carrier protein]; Dodecanoyl-[acyl-carrier protein]; Acetoacetyl-[acp]; Butyryl-[acp]; 3-Oxohexanoyl-[acp]; (3R)-3-Hydroxyhexanoyl-[acyl-carrier protein]; trans-Hex-2-enoyl-[acp]; Hexanoyl-[acp]; 3-Oxooctanoyl-[acp]; trans-Oct-2-enoyl-[acp]; Octanoyl-[acp]; 3-Oxodecanoyl-[acp]; trans-Dec-2-enoyl-[acp]; Decanoyl-[acp]; 3-Oxododecanoyl-[acp]; (3R)-3-Hydroxydodecanoyl-[acyl-carrier protein]; trans-Dodec-2-enoyl-[acp]; 3-Oxotetradecanoyl-[acp]; trans-Tetradec-2-enoyl-[acp]; Tetradecanoyl-[acp]; 3-Oxohexadecanoyl-[acp]; trans-Hexadec-2-enoyl-[acp]; Hexadecanoyl-[acp]; Octanoic acid; Tetradecanoic acid; (9Z)-Hexadecenoic acid; 3-Oxostearoyl-[acp]; (3R)-3-Hydroxyoctadecanoyl-[acyl-carrier protein]; (2E)-Octadecenoyl-[acp]; Hexadecenoyl-[acyl-carrier protein]; Long-chain acyl-[acyl-carrier protein]; n-7 Unsaturated acyl-[acyl-carrier protein]

The pathway described above: Fatty acid biosynthesis - Shewanella sediminis
KEGG pathway sse00061
Class: Metabolism > Lipid metabolism

Modules complete in this genome:
beta-Oxidation, acyl-CoA synthesis (M00086)
Fatty acid biosynthesis, elongation (M00083)

Related pathways:
Citrate cycle (TCA cycle); Fatty acid degradation; Mycolic acid biosynthesis; beta-Alanine metabolism; Glycerolipid metabolism; Glycerophospholipid metabolism; Pyruvate metabolism; Lipoic acid metabolism
